AGORA2 Weissella cibaria KACC 11862: Nucleotide salvage pathway
Organism: Weissella cibaria KACC 11862
4 reactions and 5 genes.

1. Adenine Phosphoribosyltransferase, EC 2.4.2.7, 2.4.2.8
   Adenine + 5-Phospho-alpha-D-ribose 1-diphosphate => AMP + Diphosphate  (cytosol)
   Genes: g.28337.CDS.897

2. Guanine Phosphoribosyltransferase, EC 2.4.2.22, 2.4.2.7, 2.4.2.8
   Guanine + 5-Phospho-alpha-D-ribose 1-diphosphate => GMP + Diphosphate  (cytosol)
   Genes: g.28337.CDS.1736 or g.28337.CDS.685

3. Hypoxanthine Phosphoribosyltransferase (Hypoxanthine), EC 2.4.2.8
   Hypoxanthine + 5-Phospho-alpha-D-ribose 1-diphosphate => IMP + Diphosphate  (cytosol)
   Genes: g.28337.CDS.1736 or g.28337.CDS.685

4. uracil phosphoribosyltransferase, EC 2.4.2.9
   5-Phospho-alpha-D-ribose 1-diphosphate + uracil => Diphosphate + UMP  (cytosol)
   Genes: (g.28337.CDS.1973 or g.28337.CDS.331) and g.28337.CDS.1973

Genes: g.28337.CDS.897, g.28337.CDS.1736, g.28337.CDS.685, g.28337.CDS.1973, g.28337.CDS.331